Organism: Massilia cavernae. Proteins placed by automatic annotation (unreviewed entries).

Sub-pathway: CMP-3-deoxy-D-manno-octulosonate from 3-deoxy-D-manno-octulosonate and CTP
Step 1 of 1: 3-deoxy-manno-octulosonate cytidylyltransferase (EC 2.7.7.38). Genes: kdsB (D3872_14675, A0A418XRR7)
  3-deoxy-alpha-D-manno-oct-2-ulosonate + CTP = CMP-3-deoxy-beta-D-manno-octulosonate + diphosphate [RHEA:23448]

Pathway: CMP-3-deoxy-D-manno-octulosonate biosynthesis (nucleotide-sugar biosynthesis) in Massilia cavernae.
